A KEGG organism pathway
Organism: Neisseria flavescens (Prokaryotes > Bacteria > Betaproteobacteria > Neisseria)
Projected from a reference pathway through KEGG orthologs, so not all of it need apply to this organism.

Reaction sequence 1 (genes listed for only part of it):
(1) Chorismate <=> 4-Hydroxybenzoate. 4-Hydroxybenzoate + Pyruvate <=> Chorismate (R01302, EC 4.1.3.40). Catalysed by chorismate lyase: FAH67_05795.
(2) 4-Hydroxybenzoate + all-trans-Polyprenyl diphosphate => 4-Hydroxy-3-polyprenylbenzoate. all-trans-Polyprenyl diphosphate + 4-Hydroxybenzoate <=> 4-Hydroxy-3-polyprenylbenzoate + Diphosphate (R05000, EC 2.5.1.39). Catalysed by 4-hydroxybenzoate polyprenyltransferase: FAH67_05790.
(3) 4-Hydroxy-3-polyprenylbenzoate => 2-Polyprenylphenol. 2-Polyprenylphenol + CO2 <=> 4-Hydroxy-3-polyprenylbenzoate (R04985, EC 4.1.1.98). Catalysed by 4-hydroxy-3-polyprenylbenzoate decarboxylase: ubiD (FAH67_01565); flavin prenyltransferase: FAH67_08435.
(4) 2-Polyprenylphenol => 2-Polyprenyl-6-hydroxyphenol. Reaction R08768. No gene is listed for this step.
(5) 2-Polyprenyl-6-hydroxyphenol => 2-Polyprenyl-6-methoxyphenol. 2-Polyprenyl-6-hydroxyphenol + S-Adenosyl-L-methionine <=> 2-Polyprenyl-6-methoxyphenol + S-Adenosyl-L-homocysteine (R08769, EC 2.1.1.222). Catalysed by 2-polyprenyl-6-hydroxyphenyl methylase / 3-demethylubiquinone-9 3-methyltransferase: ubiG (FAH67_10985).
(6) 2-Polyprenyl-6-methoxyphenol => 2-Methoxy-6-all-trans-polyprenyl-1,4-benzoquinol. Reaction R12658. No gene is listed for this step.
(7) 2-Methoxy-6-all-trans-polyprenyl-1,4-benzoquinol => 5-Methoxy-2-methyl-3-(all-trans-polyprenyl)benzene-1,4-diol. S-Adenosyl-L-methionine + 2-Methoxy-6-all-trans-polyprenyl-1,4-benzoquinol <=> S-Adenosyl-L-homocysteine + 5-Methoxy-2-methyl-3-(all-trans-polyprenyl)benzene-1,4-diol (R09737, EC 2.1.1.201). Catalysed by demethylmenaquinone methyltransferase / 2-methoxy-6-polyprenyl-1,4-benzoquinol methylase: ubiE (FAH67_03160).
(8) 5-Methoxy-2-methyl-3-(all-trans-polyprenyl)benzene-1,4-diol => 3-Demethylubiquinol. Reaction R12067. No gene is listed for this step.
(9) 3-Demethylubiquinol => Ubiquinol. S-Adenosyl-L-methionine + 3-Demethylubiquinol <=> S-Adenosyl-L-homocysteine + Ubiquinol (R12657, EC 2.1.1.64). Catalysed by 2-polyprenyl-6-hydroxyphenyl methylase / 3-demethylubiquinone-9 3-methyltransferase: ubiG.

Further reactions:
- Demethylmenaquinol => Menaquinol. Demethylmenaquinol + S-Adenosyl-L-methionine <=> Menaquinol + S-Adenosyl-L-homocysteine (R09736, EC 2.1.1.163). Catalysed by demethylmenaquinone methyltransferase / 2-methoxy-6-polyprenyl-1,4-benzoquinol methylase: ubiE.
- Phylloquinone => Phylloquinol. Phylloquinone + NADH + H+ <=> Phylloquinol + NAD+ (R03816, EC 1.6.5.2). Catalysed by NAD(P)H dehydrogenase (quinone): wrbA (FAH67_10615).
- Menaquinone => Menaquinol. Menaquinone + H+ + NADH <=> Menaquinol + NAD+ (R02964, EC 1.6.5.2). Catalysed by NAD(P)H dehydrogenase (quinone): wrbA.
- 2-Polyprenyl-6-methoxy-1,4-benzoquinone + S-Adenosyl-L-methionine <=> 2-Polyprenyl-3-methyl-6-methoxy-1,4-benzoquinone + S-Adenosyl-L-homocysteine (R08774). Catalysed by demethylmenaquinone methyltransferase / 2-methoxy-6-polyprenyl-1,4-benzoquinol methylase: ubiE.

This pathway is Ubiquinone and other terpenoid-quinone biosynthesis - Neisseria flavescens.
KEGG pathway nfv00130
Class: Metabolism > Metabolism of cofactors and vitamins
